Nucleotide metabolism
Cucumis sativus, MapMan bin assignment (MapMan store resource 536)

Identifier: 6
Child terms with annotated genes: Nucleotide metabolism > purines (50); Nucleotide metabolism > pyrimidines (28); Nucleotide metabolism > deoxynucleotides (14)

Nucleotide metabolism > purines (50):
- csav3_5g008870
- csav3_4g011640
- csav3_5g001710
- csav3_2g030020
- csav3_7g034450
- csav3_5g002770
- csav3_4g024410
- csav3_2g025530
- csav3_5g035210
- csav3_1g009500
- csav3_3g014020
- csav3_1g042760
- csav3_6g004900
- csav3_2g015340
- csav3_2g033180
- csav3_1g010170
- csav3_3g002990
- csav3_1g018370
- csav3_7g008570
- csav3_2g010660
- csav3_6g002230
- csav3_6g049600
- csav3_3g013810
- csav3_4g026330
- csav3_2g028720
- csav3_6g049150
- csav3_3g004750
- csav3_3g013820
- csav3_1g039350
- csav3_3g012550
- csav3_3g010120
- csav3_2g026200
- csav3_1g010130
- csav3_3g027210
- csav3_5g004020
- csav3_3g006560
- csav3_6g040600
- csav3_7g023050
- csav3_5g010490
- csav3_2g032170
- csav3_1g000690
- csav3_5g006390
- csav3_1g012190
- csav3_6g036560
- csav3_6g004680
- csav3_4g031360
- csav3_1g000780
- csav3_2g011370
- csav3_3g035840
- csav3_2g003460

Nucleotide metabolism > pyrimidines (28):
csav3_3g010330 csav3_3g033240 csav3_5g029640 csav3_ung183400 csav3_1g007330 csav3_6g053210 csav3_1g039280 csav3_7g021480 csav3_4g026970 csav3_7g021350 csav3_3g020520 csav3_6g041780 csav3_7g023220 csav3_1g043140 csav3_5g024820 csav3_6g038890 csav3_7g023300 csav3_3g041260 csav3_3g004920 csav3_7g029810 csav3_6g006570 csav3_4g025430 csav3_5g035170 csav3_1g040320 csav3_7g006870
csav3_4g004900 csav3_5g020740 csav3_3g016250

Nucleotide metabolism > deoxynucleotides (14):
- csav3_5g040400
- csav3_2g014940
- csav3_2g028630
- csav3_4g001780
- csav3_6g009390
- csav3_1g009350
- csav3_3g042400
- csav3_3g027630
- csav3_4g006620
- csav3_3g007170
- csav3_ung053440
- csav3_6g042080
- csav3_1g009660
- csav3_1g017040
